Organism: Arabidopsis thaliana
Source: MapMan bin assignment (PLAZA 5.0)

Genes assigned to this bin (7):
- ILL2 (IAA-leucine resistant (ILR)-like 2)
- ILR1 (Peptidase M20/M25/M40 family protein)
- ILL5 (IAA-amino acid hydrolase ILR1-like 5)
- ILL3 (IAA-leucine-resistant (ILR1)-like 3)
- ILL6 (IAA-amino acid hydrolase ILR1-like 6)
- IAR3 (peptidase M20/M25/M40 family protein)
- ILL1 (IAA-leucine resistant (ILR)-like 1)

MapMan bin: Protein homeostasis > proteolysis > metallopeptidase activities > aminopeptidase activities > M20-class IAA-amino acid hydrolase
Identifier: 19.4.5.6.6
Parent bin: Protein homeostasis > proteolysis > metallopeptidase activities > aminopeptidase activities
